L-isoleucine biosynthesis in Pseudomonas prosekii

Class: Amino-acid biosynthesis. Proteins placed by automatic annotation (unreviewed entries).

Sub-pathway: 2-oxobutanoate from L-threonine
Step 1 of 1: threonine ammonia-lyase (EC 4.3.1.19). Genes: ilvA (CS078_02420, A0A3L8CX51)
  L-threonine = 2-oxobutanoate + NH4(+) [RHEA:22108]

Sub-pathway: L-isoleucine from 2-oxobutanoate
Step 1 of 4: acetolactate synthase (EC 2.2.1.6). Genes: CS078_17665 (A0A1H1YV94), CS078_17670 (A0A1H1YVK1)
  2 pyruvate + H(+) = (2S)-2-acetolactate + CO2 [RHEA:25249]
Step 2 of 4: ketol-acid reductoisomerase (NADP(+)) (EC 1.1.1.86); ketol-acid reductoisomerase [NAD(P)(+)] (EC 1.1.1.383). Genes: ilvC (CS078_17660, A0A1H1YVN0)
  (2R)-2,3-dihydroxy-3-methylbutanoate + NADP(+) = (2S)-2-acetolactate + NADPH + H(+) [RHEA:22068]
  (2R,3R)-2,3-dihydroxy-3-methylpentanoate + NADP(+) = (S)-2-ethyl-2-hydroxy-3-oxobutanoate + NADPH + H(+) [RHEA:13493]
Step 3 of 4: dihydroxy-acid dehydratase (EC 4.2.1.9). Genes: ilvD (CS078_02540, A0A2U2D7B6)
  (2R,3R)-2,3-dihydroxy-3-methylpentanoate = (S)-3-methyl-2-oxopentanoate + H2O [RHEA:27694]
  (2R)-2,3-dihydroxy-3-methylbutanoate = 3-methyl-2-oxobutanoate + H2O [RHEA:24809]
Step 4 of 4: branched-chain-amino-acid transaminase (EC 2.6.1.42). Genes: CS078_25235 (A0A3L8C9J2)
  L-valine + 2-oxoglutarate = 3-methyl-2-oxobutanoate + L-glutamate [RHEA:24813]
  L-leucine + 2-oxoglutarate = 4-methyl-2-oxopentanoate + L-glutamate [RHEA:18321]
  L-isoleucine + 2-oxoglutarate = (S)-3-methyl-2-oxopentanoate + L-glutamate [RHEA:24801]
